Protoporphyrin-IX biosynthesis in Halomicrobium mukohataei DSM 12286

Class: Porphyrin-containing compound metabolism. Proteins placed by automatic annotation (unreviewed entries).

Sub-pathway: 5-aminolevulinate from L-glutamyl-tRNA(Glu)
Step 1 of 2: glutamyl-tRNA reductase (EC 1.2.1.70). Genes: hemA (Hmuk_1612, C7P3Q4)
  (S)-4-amino-5-oxopentanoate + tRNA(Glu) + NADP(+) = L-glutamyl-tRNA(Glu) + NADPH + H(+) [RHEA:12344]
Step 2 of 2: glutamate-1-semialdehyde 2,1-aminomutase (EC 5.4.3.8). Genes: hemL (Hmuk_0914, C7P0R1)
  (S)-4-amino-5-oxopentanoate = 5-aminolevulinate [RHEA:14265]

Sub-pathway: coproporphyrinogen-III from 5-aminolevulinate
Step 1 of 4: porphobilinogen synthase (EC 4.2.1.24). Genes: Hmuk_0925 (C7P0S2)
  2 5-aminolevulinate = porphobilinogen + 2 H2O + H(+) [RHEA:24064]
